Cysteine and methionine metabolism - Pyrenophora tritici-repentis
KEGG pathway ptrr00270
Organism: Pyrenophora tritici-repentis (Eukaryotes > Fungi > Ascomycetes > Dothideomycetes)
Projected from a reference pathway through KEGG orthologs, so not all of it need apply to this organism.
Class: Metabolism > Amino acid metabolism

[Methionine biosynthesis, aspartate => homoserine => methionine (module M00017, complete in this genome)]
1. L-Aspartate => 4-Phospho-L-aspartate. ATP + L-Aspartate <=> ADP + 4-Phospho-L-aspartate (R00480, EC 2.7.2.4). Catalysed by aspartate kinase: PtrM4_009630 (6340263).
2. 4-Phospho-L-aspartate => L-Aspartate 4-semialdehyde. L-Aspartate 4-semialdehyde + Orthophosphate + NADP+ <=> 4-Phospho-L-aspartate + NADPH + H+ (R02291, EC 1.2.1.11). Catalysed by aspartate-semialdehyde dehydrogenase: PtrM4_043770 (6345289).
3. L-Aspartate 4-semialdehyde <=> L-Homoserine. L-Homoserine + NAD+ <=> L-Aspartate 4-semialdehyde + NADH + H+ (R01773, EC 1.1.1.3). Catalysed by homoserine dehydrogenase: PtrM4_146480 (6346865). Alternatively: L-Homoserine + NADP+ <=> L-Aspartate 4-semialdehyde + NADPH + H+ (R01775, EC 1.1.1.3). Catalysed by homoserine dehydrogenase: PtrM4_146480.
4. L-Homoserine <=> O-Succinyl-L-homoserine. Succinyl-CoA + L-Homoserine <=> CoA + O-Succinyl-L-homoserine (R01777, EC 2.3.1.46). Catalysed by homoserine O-acetyltransferase/O-succinyltransferase: PtrM4_130050 (6348006).
5. O-Succinyl-L-homoserine => L-Cystathionine. O-Succinyl-L-homoserine + L-Cysteine <=> L-Cystathionine + Succinate (R03260, EC 2.5.1.48). Catalysed by cystathionine gamma-synthase: PtrM4_069140 (6341514).
6. From the product of step 3: L-Homoserine => O-Phospho-L-homoserine. ATP + L-Homoserine <=> ADP + O-Phospho-L-homoserine (R01771, EC 2.7.1.39). Catalysed by homoserine kinase: PtrM4_080970 (6348978).
7. O-Phospho-L-homoserine => L-Cystathionine. Reaction R13363. No gene is listed for this step.
8. L-Cystathionine => L-Homocysteine. L-Cystathionine + H2O <=> L-Homocysteine + Ammonia + Pyruvate (R01286, EC 4.4.1.13). Catalysed by cysteine-S-conjugate beta-lyase: PtrM4_071400 (6349571).
9. L-Homocysteine => L-Methionine. 5-Methyltetrahydropteroyltri-L-glutamate + L-Homocysteine <=> Tetrahydropteroyltri-L-glutamate + L-Methionine (R04405, EC 2.1.1.14). Catalysed by 5-methyltetrahydropteroyltriglutamate--homocysteine methyltransferase: PtrM4_089760 (6342508).

[Methionine salvage pathway (module M00034, complete in this genome)]
1. L-Methionine => S-Adenosyl-L-methionine. Orthophosphate + Diphosphate + S-Adenosyl-L-methionine <=> ATP + L-Methionine + H2O (R00177, EC 2.5.1.6). Catalysed by S-adenosylmethionine synthetase: PtrM4_001740 (6349785).
2. S-Adenosyl-L-methionine => S-Adenosylmethioninamine. S-Adenosyl-L-methionine + H+ <=> S-Adenosylmethioninamine + CO2 (R00178, EC 4.1.1.50). Catalysed by S-adenosylmethionine decarboxylase: PtrM4_133270 (6349340).
3. S-Adenosylmethioninamine => 5'-Methylthioadenosine. S-Adenosylmethioninamine + Putrescine <=> 5'-Methylthioadenosine + Spermidine (R01920, EC 2.5.1.16). Catalysed by spermidine synthase: PtrM4_085990 (6348132).
4. 5'-Methylthioadenosine => 5-Methylthio-D-ribose. Reaction R01401. No gene is listed for this step.
5. 5-Methylthio-D-ribose => S-Methyl-5-thio-D-ribose 1-phosphate. Reaction R04143. No gene is listed for this step.
  Alternative to steps 4-5: 5'-Methylthioadenosine => S-Methyl-5-thio-D-ribose 1-phosphate. 5'-Methylthioadenosine + Orthophosphate <=> Adenine + S-Methyl-5-thio-D-ribose 1-phosphate (R01402, EC 2.4.2.28). Catalysed by 5'-methylthioadenosine phosphorylase: PtrM4_052030 (6344928).
6. S-Methyl-5-thio-D-ribose 1-phosphate <=> S-Methyl-5-thio-D-ribulose 1-phosphate (R04420, EC 5.3.1.23). Catalysed by methylthioribose-1-phosphate isomerase: PtrM4_064890 (6341122).
7. S-Methyl-5-thio-D-ribulose 1-phosphate => 2,3-Diketo-5-methylthiopentyl-1-phosphate. S-Methyl-5-thio-D-ribulose 1-phosphate <=> 2,3-Diketo-5-methylthiopentyl-1-phosphate + H2O (R07392, EC 4.2.1.109). Catalysed by methylthioribulose-1-phosphate dehydratase: PtrM4_140680 (6345893).
8. 2,3-Diketo-5-methylthiopentyl-1-phosphate => 2-Hydroxy-3-keto-5-methylthiopentenyl-1-phosphate. Reaction R07393. No gene is listed for this step.
9. 2-Hydroxy-3-keto-5-methylthiopentenyl-1-phosphate => 1,2-Dihydroxy-5-(methylthio)pent-1-en-3-one. Reaction R07394. No gene is listed for this step.
  Alternative to steps 8-9: 2,3-Diketo-5-methylthiopentyl-1-phosphate => 1,2-Dihydroxy-5-(methylthio)pent-1-en-3-one. 2,3-Diketo-5-methylthiopentyl-1-phosphate + H2O <=> 1,2-Dihydroxy-5-(methylthio)pent-1-en-3-one + Orthophosphate (R07395, EC 3.1.3.77). Catalysed by enolase-phosphatase E1: PtrM4_095540 (6341992).
10. 1,2-Dihydroxy-5-(methylthio)pent-1-en-3-one => 4-Methylthio-2-oxobutanoic acid. 1,2-Dihydroxy-5-(methylthio)pent-1-en-3-one + Oxygen <=> 4-Methylthio-2-oxobutanoic acid + Formate (R07364, EC 1.13.11.54). Catalysed by 1,2-dihydroxy-3-keto-5-methylthiopentene dioxygenase: PtrM4_013940 (6339229).
11. 4-Methylthio-2-oxobutanoic acid => L-Methionine. Reaction R07396 or R12507. No gene is listed for this step.

[Methionine degradation (module M00035, complete in this genome)]
1. L-Methionine => S-Adenosyl-L-methionine. Reaction R00177 (PtrM4_001740), as in step 1 of module M00034.
2. S-Adenosyl-L-methionine => S-Adenosyl-L-homocysteine. S-Adenosyl-L-methionine + DNA cytosine <=> S-Adenosyl-L-homocysteine + 5-Methylcytosine in DNA (R04858, EC 2.1.1.37). Catalysed by DNA (cytosine-5)-methyltransferase 1: PtrM4_108230 (6343886).
3. S-Adenosyl-L-homocysteine => L-Homocysteine. S-Adenosyl-L-homocysteine + H2O <=> Adenosine + L-Homocysteine (R00192, EC 3.13.2.1). Catalysed by adenosylhomocysteinase: PtrM4_012400 (6340127).
4. L-Serine + L-Homocysteine => L-Cystathionine. L-Serine + L-Homocysteine <=> L-Cystathionine + H2O (R01290, EC 4.2.1.22). Catalysed by cystathionine beta-synthase: PtrM4_072650 (6349454).

[Further reactions]
  L-Cystathionine <=> L-Cysteine. L-Cystathionine + H2O <=> L-Cysteine + Ammonia + 2-Oxobutanoate (R01001, EC 4.4.1.1). Catalysed by cystathionine gamma-lyase: PtrM4_140580 (6345899).
  O-Acetyl-L-serine + Hydrogen sulfide => L-Cysteine. O-Acetyl-L-serine + Hydrogen sulfide <=> L-Cysteine + Acetate (R00897, EC 2.5.1.47). Catalysed by cysteine synthase: PtrM4_136660 (6346249), PtrM4_132990 (6349313); O-acetylhomoserine/O-acetylserine sulfhydrylase: PtrM4_096760 (6341876).
  4-Methylthio-2-oxobutanoic acid => L-Methionine. L-Methionine + H2O + Oxygen <=> 4-Methylthio-2-oxobutanoic acid + Ammonia + Hydrogen peroxide (R00648, EC 1.4.3.2). Catalysed by L-amino-acid oxidase: PtrM4_052780 (6344995).
  1,2-Dihydroxy-5-(methylthio)pent-1-en-3-one => 3-(Methylthio)propanoate. 1,2-Dihydroxy-5-(methylthio)pent-1-en-3-one + Oxygen <=> 3-(Methylthio)propanoate + Formate + CO (R07363, EC 1.13.11.53). Catalysed by 1,2-dihydroxy-3-keto-5-methylthiopentene dioxygenase: PtrM4_013940.
  L-Homocysteine => L-Methionine. S-Methyl-L-methionine + L-Homocysteine <=> 2 L-Methionine (R11063, EC 2.1.1.10). Catalysed by homocysteine S-methyltransferase: PtrM4_068720 (6341476).
  L-Homoserine => O-Acetyl-L-homoserine. Acetyl-CoA + L-Homoserine <=> CoA + O-Acetyl-L-homoserine (R01776, EC 2.3.1.31). Catalysed by homoserine O-acetyltransferase/O-succinyltransferase: PtrM4_130050.
  O-Acetyl-L-homoserine => L-Homocysteine. O-Acetyl-L-homoserine + Thiosulfate + Thioredoxin + H+ <=> L-Homocysteine + Sulfite + Thioredoxin disulfide + Acetate (R02026). Catalysed by cystathionine gamma-synthase: PtrM4_069140.
  O-Acetyl-L-homoserine => L-Cystathionine. O-Acetyl-L-homoserine + L-Cysteine <=> L-Cystathionine + Acetate (R03217, EC 2.5.1.48). Catalysed by cystathionine gamma-synthase: PtrM4_069140.
  O-Succinyl-L-homoserine => 2-Oxobutanoate. O-Succinyl-L-homoserine + H2O <=> 2-Oxobutanoate + Succinate + Ammonia (R00999, EC 2.5.1.48). Catalysed by cystathionine gamma-synthase: PtrM4_069140.
  2-Oxobutanoate <=> (S)-2-Aminobutanoate. (S)-2-Aminobutanoate + 2-Oxoglutarate <=> 2-Oxobutanoate + L-Glutamate (R10991, EC 2.6.1.42). Catalysed by branched-chain amino acid aminotransferase: PtrM4_012020 (6340243), PtrM4_064350 (6341069), PtrM4_090420 (6342450), PtrM4_035840 (6347385), PtrM4_142980 (6350139), PtrM4_100540 (6350336), PtrM4_143410 (6350390), PtrM4_112250 (90956830), PtrM4_112590 (90956857).
  (S)-2-Aminobutanoate => gamma-L-Glutamyl-L-2-aminobutyrate. ATP + L-Glutamate + (S)-2-Aminobutanoate <=> ADP + Orthophosphate + gamma-L-Glutamyl-L-2-aminobutyrate (R10993, EC 6.3.2.2). Catalysed by glutamate---cysteine ligase catalytic subunit: PtrM4_085380 (6348188).
  gamma-L-Glutamyl-L-2-aminobutyrate => Ophthalmate. ATP + gamma-L-Glutamyl-L-2-aminobutyrate + Glycine <=> ADP + Orthophosphate + Ophthalmate (R10994, EC 6.3.2.3). Catalysed by glutathione synthase: PtrM4_015110 (6338774).
  O-Succinyl-L-homoserine => L-Homocysteine. O-Succinyl-L-homoserine + Hydrogen sulfide <=> L-Homocysteine + Succinate (R01288, EC 2.5.1.48). Catalysed by cystathionine gamma-synthase: PtrM4_069140.
  L-Cysteine <=> Pyruvate. L-Cysteine + H2O <=> Hydrogen sulfide + Pyruvate + Ammonia (R00782, EC 4.4.1.1, 4.4.1.13). Catalysed by cystathionine gamma-lyase: PtrM4_140580; cysteine-S-conjugate beta-lyase: PtrM4_071400.
  L-Cysteine => 3-Sulfino-L-alanine. L-Cysteine + Oxygen <=> 3-Sulfino-L-alanine (R00893, EC 1.13.11.20). Catalysed by cysteine dioxygenase: PtrM4_005260 (6339245).
  3-Sulfino-L-alanine => 3-Sulfinylpyruvate. 3-Sulfino-L-alanine + 2-Oxoglutarate <=> 3-Sulfinylpyruvate + L-Glutamate (R02619, EC 2.6.1.1). Catalysed by aspartate aminotransferase, cytoplasmic: PtrM4_066750 (6341305); aspartate aminotransferase, mitochondrial: PtrM4_101910 (6344340).
  Mercaptopyruvate => 3-Mercaptolactate. 3-Mercaptolactate + NAD+ <=> Mercaptopyruvate + NADH + H+ (R03104, EC 1.1.1.27). Catalysed by L-lactate dehydrogenase: PtrM4_082830 (6348392).
  Mercaptopyruvate => Pyruvate. Mercaptopyruvate + Thioredoxin <=> Hydrogen sulfide + Pyruvate + Thioredoxin disulfide (R03105, EC 2.8.1.2). Catalysed by thiosulfate/3-mercaptopyruvate sulfurtransferase: PtrM4_039700 (6345667).
  L-Cysteine <=> Mercaptopyruvate. L-Cysteine + 2-Oxoglutarate <=> Mercaptopyruvate + Glutamate (R00896, EC 2.6.1.1). Catalysed by aspartate aminotransferase, cytoplasmic: PtrM4_066750; aspartate aminotransferase, mitochondrial: PtrM4_101910.
  L-Cysteate <=> 3-Sulfopyruvate. L-Cysteate + 2-Oxoglutarate <=> 3-Sulfopyruvate + L-Glutamate (R02433, EC 2.6.1.1). Catalysed by aspartate aminotransferase, cytoplasmic: PtrM4_066750; aspartate aminotransferase, mitochondrial: PtrM4_101910.
  L-Cystine => Thiocysteine. L-Cystine + H2O <=> Pyruvate + Ammonia + Thiocysteine (R02408, EC 4.4.1.1, 4.4.1.13). Catalysed by cystathionine gamma-lyase: PtrM4_140580; cysteine-S-conjugate beta-lyase: PtrM4_071400.
  L-Serine => Dehydroalanine. L-Serine <=> Dehydroalanine + H2O (R00590, EC 4.3.1.17). Catalysed by L-serine/L-threonine ammonia-lyase: PtrM4_032250 (6347052).
  O-Phospho-L-serine <=> 3-Phosphonooxypyruvate. O-Phospho-L-serine + 2-Oxoglutarate <=> 3-Phosphonooxypyruvate + L-Glutamate (R04173, EC 2.6.1.52). Catalysed by phosphoserine aminotransferase: PtrM4_095900 (6341957).
  3-Phosphonooxypyruvate <=> 3-Phospho-D-glycerate. 3-Phospho-D-glycerate + NAD+ <=> 3-Phosphonooxypyruvate + NADH + H+ (R01513, EC 1.1.1.95). Catalysed by D-3-phosphoglycerate dehydrogenase / 2-oxoglutarate reductase: PtrM4_013840 (6338969).
  O-Phospho-L-serine => L-Cysteine. O-Phospho-L-serine + Hydrogen sulfide <=> L-Cysteine + Orthophosphate (R07274, EC 2.5.1.47). Catalysed by cysteine synthase: PtrM4_136660, PtrM4_132990.
  L-Methionine S-oxide => L-Methionine. L-Methionine + Thioredoxin disulfide + H2O <=> L-Methionine S-oxide + Thioredoxin (R02025, EC 1.8.4.14). Catalysed by L-methionine (R)-S-oxide reductase: PtrM4_085040 (6348221).
  (2R)-3-Sulfolactate <=> 3-Sulfopyruvate. (2R)-3-Sulfolactate + NAD+ <=> 3-Sulfopyruvate + NADH + H+ (R07136, EC 1.1.1.37). Catalysed by malate dehydrogenase: PtrM4_016880 (6338742), PtrM4_121720 (6343377).

[Other genes on the map]
  PtrM4_141250 (6345839): (RefSeq) ARO8, Transcriptional regulator protein [K00838; EC 2.6.1.57, 2.6.1.39, 2.6.1.27, 2.6.1.5]
  PtrM4_056030 (6350080): (RefSeq) hypothetical protein [K00838; EC 2.6.1.57, 2.6.1.39, 2.6.1.27, 2.6.1.5]

[Modules complete in this genome]
  Methionine degradation (M00035)
  Methionine salvage pathway (M00034)
  Cysteine biosynthesis, homocysteine + serine => cysteine (M00338)
  Methionine biosynthesis, aspartate => homoserine => methionine (M00017)
